Tetrahydrofolate biosynthesis in Burkholderia dolosa

Class: Cofactor biosynthesis. Proteins placed by automatic annotation (unreviewed entries).

Sub-pathway: 7,8-dihydrofolate from 2-amino-4-hydroxy-6-hydroxymethyl-7,8-dihydropteridine diphosphate and 4-aminobenzoate
Step 1 of 2: dihydropteroate synthase (EC 2.5.1.15). Genes: folP (I6K02_12485, A0A892I7E5)
  (7,8-dihydropterin-6-yl)methyl diphosphate + 4-aminobenzoate = 7,8-dihydropteroate + diphosphate [RHEA:19949]
Step 2 of 2: tetrahydrofolate synthase (EC 6.3.2.17); dihydrofolate synthase (EC 6.3.2.12). Genes: folC (I6K02_19265, A0A892II14)
  (6S)-5,6,7,8-tetrahydrofolyl-(gamma-L-Glu)(n) + L-glutamate + ATP = (6S)-5,6,7,8-tetrahydrofolyl-(gamma-L-Glu)(n+1) + ADP + phosphate + H(+) [RHEA:10580]
  7,8-dihydropteroate + L-glutamate + ATP = 7,8-dihydrofolate + ADP + phosphate + H(+) [RHEA:23584]
  (6R)-5,10-methylenetetrahydrofolyl-(gamma-L-Glu)(n) + L-glutamate + ATP = (6R)-5,10-methylenetetrahydrofolyl-(gamma-L-Glu)(n+1) + ADP + phosphate + H(+) [RHEA:51912]
  10-formyltetrahydrofolyl-(gamma-L-Glu)(n) + L-glutamate + ATP = 10-formyltetrahydrofolyl-(gamma-L-Glu)(n+1) + ADP + phosphate + H(+) [RHEA:51904]

Sub-pathway: 5,6,7,8-tetrahydrofolate from 7,8-dihydrofolate
Step 1 of 1: dihydrofolate reductase (EC 1.5.1.3). Genes: I6K02_11370 (A0A892I2Z3)
  (6S)-5,6,7,8-tetrahydrofolate + NADP(+) = 7,8-dihydrofolate + NADPH + H(+) [RHEA:15009]

Not placed at a step:
Other members. Genes: folK (I6K02_09850, A0A892I4C8)
